A KEGG organism pathway
Organism: Eptesicus fuscus (big brown bat) (Eukaryotes > Animals > Mammals > Chiroptera)
The steps and any description are KEGG's general ones. This genome's genes are matched to them by orthology.

## Interactions and regulation (reference wiring, genes placed by orthology)
* Triiodothyronine activates the complex of ITGB3 + ITGAV.
* The complex of ITGB3 + ITGAV indirectly activates PLCB1 group (PLCB1, PLCB4, PLCB2, PLCB3, PLCD4, PLCD3, PLCD1, PLCE1, PLCG1, PLCG2, PLCZ1) and HRAS/KRAS/NRAS.
* HRAS/KRAS/NRAS activates RAF1.
* RAF1 activates MAP2K1/MAP2K2 by phosphorylation.
* MAP2K1/MAP2K2 activates MAPK1/MAPK3 by phosphorylation.
* MAPK1/MAPK3 activates STAT1, TP53, ESR1 and THRB by phosphorylation.
* MAPK1/MAPK3 activates ATP1A1 group (ATP1A1, ATP1A4, ATP1B3, ATP1B1, ATP1B2, ATP1B4, FXYD2, 103297531 [ATP1A]).
* PLCB1 group activates D-myo-Inositol 1,4,5-trisphosphate and Diacylglycerol.
* Diacylglycerol activates PRKCA/PRKCB/PRKCG.
* PRKCA/PRKCB/PRKCG indirectly activates MAPK1/MAPK3.
* PRKCA/PRKCB/PRKCG activates SLC9A1 by phosphorylation.
* 3',5'-Cyclic AMP activates PRKACB/PRKACA.
* PRKACB/PRKACA activates MAP2K1/MAP2K2.
* The complex of NCOR1 + SIN3A + HDAC1 group (HDAC1, HDAC2, HDAC3, 103293384 [HDAC1_2]) binds the complex of THRA/THRB + RXRA/RXRB/RXRG.
* Triiodothyronine binds THRA/THRB.
* Thyroxine activates the complex of ITGB3 + ITGAV.
* Calcium cation activates PRKCA/PRKCB/PRKCG.
* The complex of KAT2A/KAT2B + NCOA1/NCOA2/NCOA3 + CREBBP/EP300 binds the complex of THRA/THRB + RXRA/RXRB/RXRG.
* The complex of MED4 group (MED4, MED12L, MED12, MED13L, MED13, MED14, MED16, MED17, MED24, MED27, MED30) + MED1 + MED4 group binds the complex of THRA/THRB + RXRA/RXRB/RXRG.
* Triiodothyronine activates the complex of ITGB3 + ITGAV.
* The complex of ITGB3 + ITGAV activates SRC.
* SRC activates PIK3CA group (PIK3CA, PIK3CD, PIK3CB, PIK3R3, PIK3R2, PIK3R1) by phosphorylation.
* PIK3CA group indirectly activates ATP1A1 group.
* PIK3CA group activates Phosphatidylinositol-3,4,5-trisphosphate.
* PIK3CA group activates THRA.
* PIK3CA group indirectly induces expression of RCAN2 and HIF1A.
* Phosphatidylinositol-3,4,5-trisphosphate activates AKT2/AKT3/AKT1.
* AKT2/AKT3/AKT1 activates MDM2, TBC1D4 and PFKFB2 by phosphorylation.
* AKT2/AKT3/AKT1 inhibits GSK3B, TSC2, BAD, FOXO1 and CASP9 by phosphorylation.
* TSC2 inhibits RHEB.
* RHEB activates MTOR.
* GSK3B inhibits CTNNB1 by phosphorylation.
* MDM2 inhibits TP53.
* HIF1A induces expression of SLC2A1 and PFKM/PFKL/PFKP.
* THRB induces expression of CCND1, GATA4, RCAN1, HIF1A, MYC, MYH6/MYH7, ATP2A2/ATP2A3/ATP2A1, PLN, WNT4 and CTNNB1.
* Triiodothyronine binds THRB and THRA.
* THRB activates PIK3CA group.
* PDPK1 activates AKT2/AKT3/AKT1.
* THRA induces expression of MYH6/MYH7, ATP2A2/ATP2A3/ATP2A1, PLN, WNT4, CTNNB1, NOTCH1 group (NOTCH1, NOTCH2, NOTCH3, NOTCH4) and BMP4.
* Thyroxine binds THRA.
* THRA activates ACTG1/ACTB.

## Genes
* WNT4 (103291970): protein Wnt-4 [K00408]
* PFKM (103285238): ATP-dependent 6-phosphofructokinase, muscle type isoform X1 [K00850; EC 2.7.1.11]
* PFKL (103289780): ATP-dependent 6-phosphofructokinase, liver type [K00850; EC 2.7.1.11]
* PFKP (103300829): ATP-dependent 6-phosphofructokinase, platelet type isoform X1 [K00850; EC 2.7.1.11]
* PIK3CA (103286747): phosphatidylinositol 4,5-bisphosphate 3-kinase catalytic subunit alpha isoform [K00922; EC 2.7.1.153]
* PIK3CD (103295411): phosphatidylinositol 4,5-bisphosphate 3-kinase catalytic subunit delta isoform isoform X1 [K00922; EC 2.7.1.153]
* PIK3CB (103296140): phosphatidylinositol 4,5-bisphosphate 3-kinase catalytic subunit beta isoform isoform X1 [K00922; EC 2.7.1.153]
* PLCG1 (103303954): 1-phosphatidylinositol 4,5-bisphosphate phosphodiesterase gamma-1 [K01116; EC 3.1.4.11]
* FXYD2 (103293823): sodium/potassium-transporting ATPase subunit gamma isoform X2 [K01538]
* ATP1A1 (103291225): sodium/potassium-transporting ATPase subunit alpha-1 [K01539; EC 7.2.2.13]
* 103297531: sodium/potassium-transporting ATPase subunit alpha-2 [K01539; EC 7.2.2.13]
* ATP1A4 (103297573): sodium/potassium-transporting ATPase subunit alpha-4 [K01539; EC 7.2.2.13]
* ATP1B3 (103296000): sodium/potassium-transporting ATPase subunit beta-3 isoform X1 [K01540]
* ATP1B1 (103296573): sodium/potassium-transporting ATPase subunit beta-1 [K01540]
* ATP1B2 (103296898): sodium/potassium-transporting ATPase subunit beta-2 [K01540]
* ATP1B4 (103299284): protein ATP1B4 isoform X1 [K01540]
* DIO1 (103284001): type I iodothyronine deiodinase isoform X1 [K01562; EC 1.21.99.4]
* CTNNB1 (103297942): catenin beta-1 [K02105]
* BAD (103302047): bcl2-associated agonist of cell death [K02158]
* NOTCH1 (103296130): Notch 1 [K02599]
* PIK3R3 (103294784): phosphatidylinositol 3-kinase regulatory subunit gamma [K02649]
* PIK3R2 (103299551): phosphatidylinositol 3-kinase regulatory subunit beta [K02649]
* PIK3R1 (103305161): phosphatidylinositol 3-kinase regulatory subunit alpha isoform X1 [K02649]
* PRKCA (103293119): protein kinase C alpha type isoform X1 [K02677; EC 2.7.11.13]
* HRAS (103302548): GTPase HRas isoform X1 [K02833]
* GSK3B (103290720): glycogen synthase kinase-3 beta isoform X3 [K03083; EC 2.7.11.26]
* PRKACB (103284158): cAMP-dependent protein kinase catalytic subunit beta [K04345; EC 2.7.11.11]
* PRKACA (103300989): cAMP-dependent protein kinase catalytic subunit alpha isoform X2 [K04345; EC 2.7.11.11]
* RAF1 (103295757): RAF proto-oncogene serine/threonine-protein kinase isoform X1 [K04366; EC 2.7.11.1]
* MAP2K1 (103283794): dual specificity mitogen-activated protein kinase kinase 1 isoform X2 [K04368; EC 2.7.12.2]
* MAP2K2 (103294231): dual specificity mitogen-activated protein kinase kinase 2 [K04369; EC 2.7.12.2]
* MAPK1 (103287001): mitogen-activated protein kinase 1 isoform X1 [K04371; EC 2.7.11.24]
* MAPK3 (103296283): mitogen-activated protein kinase 3 [K04371; EC 2.7.11.24]
* MYC (103292358): myc proto-oncogene protein [K04377]
* CASP9 (103292032): caspase-9 [K04399; EC 3.4.22.62]
* TP53 (103296897): cellular tumor antigen p53 isoform X2 [K04451]
* AKT2 (103284312): RAC-beta serine/threonine-protein kinase isoform X2 [K04456; EC 2.7.11.1]
* AKT3 (103293483): RAC-gamma serine/threonine-protein kinase [K04456; EC 2.7.11.1]
* AKT1 (103301793): RAC-alpha serine/threonine-protein kinase isoform X1 [K04456; EC 2.7.11.1]
* CREBBP (103286158): CREB-binding protein isoform X1 [K04498; EC 2.3.1.48]
* EP300 (103288832): histone acetyltransferase p300 isoform X1 [K04498; EC 2.3.1.48]
* CCND1 (103290903): G1/S-specific cyclin-D1 [K04503]
* NCOR1 (103299374): nuclear receptor corepressor 1 [K04650]
* BMP4 (103283730): bone morphogenetic protein 4 isoform X1 [K04662]
* THRA (103288971): thyroid hormone receptor alpha [K05547]
* ACTG1 (103298235): actin, cytoplasmic 2 [K05692]
* ACTB (103299154): actin, cytoplasmic 1 [K05692]
* SRC (103293309): proto-oncogene tyrosine-protein kinase Src [K05704; EC 2.7.10.2]
* SLC9A1 (103291901): sodium/hydrogen exchanger 1 [K05742]
* PLN (103283582): cardiac phospholamban [K05852]
* ATP2A2 (103287036): sarcoplasmic/endoplasmic reticulum calcium ATPase 2 [K05853; EC 7.2.2.10]
* ATP2A3 (103299933): sarcoplasmic/endoplasmic reticulum calcium ATPase 3 [K05853; EC 7.2.2.10]
* ATP2A1 (103300797): sarcoplasmic/endoplasmic reticulum calcium ATPase 1 [K05853; EC 7.2.2.10]
* PLCD4 (103289404): 1-phosphatidylinositol 4,5-bisphosphate phosphodiesterase delta-4 [K05857; EC 3.1.4.11]
* PLCD3 (103293215): 1-phosphatidylinositol 4,5-bisphosphate phosphodiesterase delta-3 isoform X1 [K05857; EC 3.1.4.11]
* PLCD1 (103300348): 1-phosphatidylinositol 4,5-bisphosphate phosphodiesterase delta-1 [K05857; EC 3.1.4.11]
* PLCB1 (103285666): 1-phosphatidylinositol 4,5-bisphosphate phosphodiesterase beta-1 [K05858; EC 3.1.4.11]
* PLCB4 (103285667): 1-phosphatidylinositol 4,5-bisphosphate phosphodiesterase beta-4 [K05858; EC 3.1.4.11]
* PLCB2 (103287505): LOW QUALITY PROTEIN: 1-phosphatidylinositol 4,5-bisphosphate phosphodiesterase beta-2 [K05858; EC 3.1.4.11]
* PLCB3 (103302044): 1-phosphatidylinositol 4,5-bisphosphate phosphodiesterase beta-3 [K05858; EC 3.1.4.11]
* PLCG2 (103284403): 1-phosphatidylinositol 4,5-bisphosphate phosphodiesterase gamma-2 [K05859; EC 3.1.4.11]
* PLCE1 (103288414): 1-phosphatidylinositol 4,5-bisphosphate phosphodiesterase epsilon-1 [K05860; EC 3.1.4.11]
* PLCZ1 (103285452): 1-phosphatidylinositol 4,5-bisphosphate phosphodiesterase zeta-1 [K05861; EC 3.1.4.11]
* KAT2A (103293098): histone acetyltransferase KAT2A isoform X1 [K06062; EC 2.3.1.48]
* KAT2B (103296885): histone acetyltransferase KAT2B [K06062; EC 2.3.1.48]
* 103293384: LOW QUALITY PROTEIN: histone deacetylase 1-like [K06067; EC 3.5.1.98]
* HDAC1 (103300141): histone deacetylase 1 isoform X1 [K06067; EC 3.5.1.98]
* HDAC2 (103303280): histone deacetylase 2 [K06067; EC 3.5.1.98]
* PDPK1 (103290523): 3-phosphoinositide-dependent protein kinase 1 isoform X1 [K06276; EC 2.7.11.1]
* ITGAV (103290656): integrin alpha-V [K06487]
* ITGB3 (103293159): integrin beta-3 [K06493]
* MDM2 (103292522): E3 ubiquitin-protein ligase Mdm2 isoform X1 [K06643; EC 2.3.2.27]
* FOXO1 (103295646): forkhead box protein O1 [K07201]
* MTOR (103295323): serine/threonine-protein kinase mTOR [K07203; EC 2.7.11.1]
* TSC2 (103290502): tuberin isoform X9 [K07207]
* RHEB (103301777): GTP-binding protein Rheb [K07208]
* SLC2A1 (103294834): solute carrier family 2, facilitated glucose transporter member 1 isoform X2 [K07299]
* DIO3 (103298057): thyroxine 5-deiodinase [K07754; EC 1.21.99.3]
* KRAS (103285154): GTPase KRas isoform X1 [K07827]
* NRAS (103291212): GTPase NRas [K07828]
* SLC16A10 (103301900): MFS transporter, MCT family, solute carrier family 16 (monocarboxylic acid transporters), member 10 [K08187]
* SLC16A2 (103301878): MFS transporter, MCT family, solute carrier family 16 (monocarboxylic acid transporters), member 2 [K08231]
* HIF1A (103283673): hypoxia-inducible factor 1-alpha [K08268]
* THRB (103296987): thyroid hormone receptor beta [K08362]
* RXRA (103295987): retinoic acid receptor RXR-alpha isoform X1 [K08524]
* RXRB (103303031): retinoid X receptor beta [K08525]
* RXRG (103296499): retinoid X receptor gamma [K08526]
* ESR1 (103301582): estrogen receptor [K08550]
* SLCO1C1 (103285138): solute carrier organic anion transporter family, member 1C [K08747]
* NCOA1 (103305555): nuclear receptor coactivator 1 [K09101; EC 2.3.1.48]
* GATA4 (103294464): GATA-binding protein 4 [K09183]
* STAT1 (103290572): signal transducer and activator of transcription 1-alpha/beta isoform X1 [K11220]
* NCOA2 (103293952): nuclear receptor coactivator 2 [K11255]
* NCOA3 (103304346): nuclear receptor coactivator 3 isoform X1 [K11256; EC 2.3.1.48]
* HDAC3 (103285668): histone deacetylase 3 isoform X1 [K11404; EC 3.5.1.98]
* SIN3A (103300180): paired amphipathic helix protein Sin3a isoform X1 [K11644]
* MED17 (103292931): mediator of RNA polymerase II transcription subunit 17 [K15133]
* MED30 (103287660): mediator of RNA polymerase II transcription subunit 30 isoform X1 [K15143]
* MED1 (103297135): mediator of RNA polymerase II transcription subunit 1 isoform X2 [K15144]
* MED4 (103295603): mediator of RNA polymerase II transcription subunit 4 isoform X1 [K15146]
* MED14 (103296432): mediator of RNA polymerase II transcription subunit 14 [K15156]
* MED16 (103294434): mediator of RNA polymerase II transcription subunit 16 [K15159]
* MED12L (103302129): LOW QUALITY PROTEIN: mediator of RNA polymerase II transcription subunit 12-like protein [K15162]
* MED12 (103304358): mediator of RNA polymerase II transcription subunit 12 isoform X3 [K15162]
* MED13L (103287078): mediator of RNA polymerase II transcription subunit 13-like [K15164]
* MED13 (103293180): mediator of RNA polymerase II transcription subunit 13 [K15164]
* MED24 (103297148): mediator of RNA polymerase II transcription subunit 24 isoform X3 [K15167]
* MED27 (103296006): mediator of RNA polymerase II transcription subunit 27 isoform X1 [K15170]
* MYH6 (103301506): myosin-6 [K17751]
* MYH7 (103301550): myosin-7 [K17751]
* RCAN1 (103289921): calcipressin-1 isoform X1 [K17901]
* TBC1D4 (103288392): TBC1 domain family member 4 [K17902]
* RCAN2 (103296609): calcipressin-2 [K17903]
* DIO2 (103292213): type II iodothyronine deiodinase isoform X2 [K17904; EC 1.21.99.4]
* PFKFB2 (103297472): 6-phosphofructo-2-kinase/fructose-2, 6-bisphosphatase 2 isoform X1 [K19029; EC 2.7.1.105, 3.1.3.46]
* PRKCB (103296210): protein kinase C beta type isoform X1 [K19662; EC 2.7.11.13]
* PRKCG (103303678): protein kinase C gamma type [K19663; EC 2.7.11.13]
* NOTCH2 (103291357): Notch 2 [K20994]
* NOTCH3 (103300913): Notch 3 [K20995]
* NOTCH4 (103300515): Notch 4 [K20996]

This pathway is Thyroid hormone signaling pathway - Eptesicus fuscus (big brown bat).
KEGG pathway efus04919
Class: Organismal Systems > Endocrine system

The thyroid hormones (THs) are important regulators of growth, development and metabolism. The action of TH is mainly mediated by T3 (3,5,3'-triiodo-L-thyronine). Thyroid hormones, L-thyroxine (T4) and T3 enter the cell through transporter proteins. Although the major form of TH in the blood is T4, it is converted to the more active hormone T3 within cells. T3 binds to nuclear thyroid hormone receptors (TRs), which functions as a ligand-dependent transcription factor and controls the expression of target genes (genomic action). Nongenomic mechanisms of action is initiated at the integrin receptor. The plasma membrane alpha(v)beta(3)-integrin has distinct binding sites for T3 and T4. One binding site binds only T3 and activates the phosphatidylinositol 3-kinase (PI3K) pathway. The other binding site binds both T3 and T4 and activates the ERK1/2 MAP kinase pathway.
